eugenol and isoeugenol biosynthesis

Organism: Manihot esculenta
Source: CassavaCyc table of unknown date (computationally predicted pathway/genome database)

Steps:
1. coniferyl alcohol + acetyl-CoA => coniferyl acetate + coenzyme A (EC 2.3.1.224; RXN-9244)
   enzyme: coniferyl alcohol acetyltransferase, encoded by Manes.06G177900, Manes.12G141000, Manes.16G028100, Manes.17G006300
2. coniferyl acetate + NADPH => isoeugenol + acetate + NADP+ (EC 1.1.1.319; RXN-9246)
   enzyme: Cb-isoeugenol synthase, encoded by Manes.04G049400, Manes.04G049500, Manes.11G115500, Manes.11G115600
3. coniferyl acetate + NADPH => eugenol + acetate + NADP+ (EC 1.1.1.318; RXN-9245)
   enzyme: eugenol synthase, encoded by Manes.04G089100, Manes.04G089200, Manes.11G085800, Manes.17G072600, Manes.17G072700, Manes.17G074600, Manes.17G074700
   follows step 1

Genes (15): Manes.06G177900, Manes.12G141000, Manes.16G028100, Manes.17G006300, Manes.04G049400, Manes.04G049500, Manes.11G115500, Manes.11G115600, Manes.04G089100, Manes.04G089200, Manes.11G085800, Manes.17G072600, Manes.17G072700, Manes.17G074600, Manes.17G074700

Identifier: PWY-5859
Pathway class: Cinnamate Biosynthesis
Linked pathways: coniferyl alcohol -> phenylpropanoid biosynthesis
Evidence in the reference record: computational

Summary (from the reference record of this pathway):
Eugenol and isoeugenol are scent volatiles of the phenylpropene type that plants emit as attractants and in defense. The phenylpropenes have a phenyl ring with a propenyl side chain derived from coumaryl, coniferyl and sinapyl alcohol which precursors of the lignin biosynthetic pathway [PMID 17912370]. Eugenol has been in the forefront of the spice trade since ancient times, the food-preserving and analgesic properties of eugenol-rich clove has led discoveries of new nations and trade routes. The characteristic scent of basil plant is due to the volatile eugenol, produced by the enzyme eugenol synthase [PMID 17912370]. The antimicrobial properties of neutrophils are shown to be inhibited by eugenol [PMID 18215676]. Different plants emit them in combinations of varying amounts which imparts the distinctive aromas of flowers, in Clarkia the flowers emit an equal mixture of eugenol and isogenol giving them strong scents [PMID 18208524] and in Petunia the flowers emit more isoeugenol and small amounts of eugenol having odor similar to freshly cut herbs. The emission of these scent volatiles are diurnal in Petunia, the maximum being at midnight [PMID 17241449].
